One subsystem of AGORA2 Prevotella denticola CRIS 18C A, a genome-scale metabolic model of Prevotella denticola CRIS 18C A, version 2.01: 18 reactions and 11 genes.
Reactions are grouped by the subsystem they have in other AGORA2 strains.

reaction | equation | compartment | EC | gene rule | PMID
isochorismate synthase | chorismate ⇌ Isochorismate | cytoplasm | 5.4.99.6 | 944557.3.484.peg | -
2-succinyl-5-enolpyruvyl-6-hydroxy-3-cyclohexene-1-carboxylic-acid synthase | 2-Oxoglutarate + proton + Isochorismate → 2-Succinyl-5-enolpyruvyl-6-hydroxy-3-cyclohexene-1-carboxylate + Carbon dioxide | cytoplasm | 2.2.1.9 | 944557.3.485.peg | -
2-succinyl-6-hydroxy-2,4-cyclohexadiene-1-carboxylate synthase | 2-Succinyl-5-enolpyruvyl-6-hydroxy-3-cyclohexene-1-carboxylate → 2-Succinyl-6-hydroxy-2,4-cyclohexadiene-1-carboxylate + Pyruvate | cytoplasm | 4.2.99.20 | 944557.3.179.peg | -
O-succinylbenzoate-CoA synthase | 2-Succinyl-6-hydroxy-2,4-cyclohexadiene-1-carboxylate → Water + o-Succinylbenzoate | cytoplasm | 4.2.1.- | 944557.3.488.peg | -
o-succinylbenzoate-CoA ligase | ATP + Coenzyme A + o-Succinylbenzoate → AMP + Diphosphate + O-Succinylbenzoyl-CoA | cytoplasm | 6.2.1.26 | 944557.3.489.peg | -
1,4-dihydroxy-2-naphthoyl-CoA synthase | proton + O-Succinylbenzoyl-CoA → 1,4-Dihydroxy-2-naphthoyl-CoA + Water | cytoplasm | - | HMPREF9303_RS02320 | -
1,4-dihydroxy-2-naphthoyl-CoA hydrolase | 1,4-Dihydroxy-2-naphthoyl-CoA + Water → Coenzyme A + 1,4-Dihydroxy-2-naphthoate + proton | cytoplasm | - | 944557.3.483.peg | -
1,4-dihydroxy-2-naphthoate octaprenyltransferase (EC 2.5.1.74) | 1,4-Dihydroxy-2-naphthoate + Phytyl diphosphate ⇌ Carbon dioxide + Demethylphylloquinone + proton + Diphosphate | cytoplasm | 2.5.1.74 | WP_004353163.1 | -
1,4-dihydroxy-2-naphthoate octaprenyltransferase | 1,4-Dihydroxy-2-naphthoate + all-trans-Octaprenyl diphosphate → 2-Demethylmenaquinone 8 + Carbon dioxide + proton + Diphosphate | cytoplasm | - | 944557.3.1124.peg | -
S-adenosylmethione:2-demthylmenaquinone methyltransferase (menaquinone 8) | 2-Demethylmenaquinone 8 + S-Adenosyl-L-methionine ⇌ S-Adenosyl-L-homocysteine + proton + Menaquinone 8 | cytoplasm | - | 944557.3.127.peg | -
1,4-dihydroxy-2-naphthoate octaprenyltransferase | 1,4-Dihydroxy-2-naphthoate + proton + all-trans-Octaprenyl diphosphate → 2-Demethylmenaquinol 8 + Carbon dioxide + Diphosphate | cytoplasm | 2.5.1.74 | WP_004353163.1 | -
S-adenosylmethione:2-demthylmenaquinole methyltransferase (menaquinone 8) | 2-Demethylmenaquinol 8 + S-Adenosyl-L-methionine → S-Adenosyl-L-homocysteine + proton + Menaquinol 8 | cytoplasm | 2.1.1.163 | - | -
naphthoate synthase | O-Succinylbenzoyl-CoA → Coenzyme A + 1,4-Dihydroxy-2-naphthoate | cytoplasm | 4.1.3.36 | 944557.3.486.peg | -
2-octaprenyl-6-methoxyphenol hydroxylase (anaerobic) | 2-Octaprenyl-6-methoxyphenol + 2 ATP + 3 Water + Nicotinamide adenine dinucleotide → 2-Octaprenyl-6-methoxy-1,4-benzoquinol + 2 ADP + 3 proton + Nicotinamide adenine dinucleotide - reduced + 2 hydrogenphosphate | cytoplasm | 1.14.13.- | - | -
2-Octaprenyl-6-methoxy-benzoquinol methylase | 2-Octaprenyl-6-methoxy-1,4-benzoquinol + S-Adenosyl-L-methionine → 2-Octaprenyl-3-methyl-6-methoxy- 1,4-benzoquinol + S-Adenosyl-L-homocysteine + proton | cytoplasm | 2.1.1.201 | - | -
2-Octaprenyl-3-methyl-6-methoxy-1,4-benzoquinol hydroxylase (anaerobic) | 2-Octaprenyl-3-methyl-6-methoxy- 1,4-benzoquinol + 2 ATP + 3 Water + Nicotinamide adenine dinucleotide → 2-Octaprenyl-3-methyl-5-hydroxy-6-methoxy-1,4-benzoquinol + 2 ADP + 3 proton + Nicotinamide adenine dinucleotide - reduced + 2 hydrogenphosphate | cytoplasm | 1.14.13.- | - | -
3-Dimethylubiquinonol 3-methyltransferase | 2-Octaprenyl-3-methyl-5-hydroxy-6-methoxy-1,4-benzoquinol + S-Adenosyl-L-methionine → S-Adenosyl-L-homocysteine + proton + Ubiquinol-8 | cytoplasm | 2.1.1.64 | - | -
2-Octaprenylphenol hydroxylase (anaerobic) | 2-Octaprenylphenol + 2 ATP + 3 Water + Nicotinamide adenine dinucleotide → 2-Octaprenyl-6-hydroxyphenol + 2 ADP + 3 proton + Nicotinamide adenine dinucleotide - reduced + 2 hydrogenphosphate | cytoplasm | - | - | -

Genes: 944557.3.127.peg, WP_004353163.1, 944557.3.1124.peg, HMPREF9303_RS02320, 944557.3.484.peg, 944557.3.483.peg, 944557.3.486.peg, 944557.3.485.peg, 944557.3.179.peg, 944557.3.489.peg, 944557.3.488.peg

Subsystem: Ubiquinone and other terpenoid-quinone biosynthesis